Organism: Paramagnetospirillum kuznetsovii. Proteins placed by automatic annotation (unreviewed entries).

Other members. Genes: cobA (CU669_17500, A0A364NUQ5), cobA (CU669_04550, A0A364P257), cobA (CU669_04445, A0A364P2S2)

Pathway: siroheme biosynthesis (porphyrin-containing compound metabolism) in Paramagnetospirillum kuznetsovii.
